Dafachronic acid biosynthesis in Aphis glycines

Class: Steroid hormone biosynthesis. Proteins placed by automatic annotation (unreviewed entries).

Member: cholesterol 7-desaturase (EC 1.14.19.21). Genes: AGLY_011018 (A0A6G0TC90)
  cholesterol + NADPH + O2 + H(+) = 7-dehydrocholesterol + NADP(+) + 2 H2O [RHEA:45024]
  cholesterol + NADH + O2 + H(+) = 7-dehydrocholesterol + NAD(+) + 2 H2O [RHEA:51644]
